Organism: Rivihabitans pingtungensis. Proteins placed by automatic annotation (unreviewed entries).

Sub-pathway: (S)-tetrahydrodipicolinate from L-aspartate
Step 1 of 4: aspartate kinase (EC 2.7.2.4). Genes: DFR34_10764 (A0A318KRR6)
  L-aspartate + ATP = 4-phospho-L-aspartate + ADP [RHEA:23776]
Step 2 of 4: aspartate-semialdehyde dehydrogenase (EC 1.2.1.11). Genes: asd (DFR34_101293, A0A318KW61)
  L-aspartate 4-semialdehyde + phosphate + NADP(+) = 4-phospho-L-aspartate + NADPH + H(+) [RHEA:24284]
Step 3 of 4: 4-hydroxy-tetrahydrodipicolinate synthase (EC 4.3.3.7). Genes: DFR34_10517 (A0A318KPZ5), dapA (DFR34_102229, A0A318KUU8)
  L-aspartate 4-semialdehyde + pyruvate = (2S,4S)-4-hydroxy-2,3,4,5-tetrahydrodipicolinate + H2O + H(+) [RHEA:34171]
Step 4 of 4: 4-hydroxy-tetrahydrodipicolinate reductase (EC 1.17.1.8). Genes: dapB (DFR34_102178, A0A318KWT9)
  (S)-2,3,4,5-tetrahydrodipicolinate + NADP(+) + H2O = (2S,4S)-4-hydroxy-2,3,4,5-tetrahydrodipicolinate + NADPH + H(+) [RHEA:35331]
  (S)-2,3,4,5-tetrahydrodipicolinate + NAD(+) + H2O = (2S,4S)-4-hydroxy-2,3,4,5-tetrahydrodipicolinate + NADH + H(+) [RHEA:35323]

Sub-pathway: LL-2,6-diaminopimelate from (S)-tetrahydrodipicolinate (succinylase route)
Step 1 of 3: 2,3,4,5-tetrahydropyridine-2,6-dicarboxylate N-succinyltransferase (EC 2.3.1.117). Genes: dapD (DFR34_10381, A0A318KSP5)
  (S)-2,3,4,5-tetrahydrodipicolinate + succinyl-CoA + H2O = (S)-2-succinylamino-6-oxoheptanedioate + CoA [RHEA:17325]

Sub-pathway: DL-2,6-diaminopimelate from LL-2,6-diaminopimelate
Step 1 of 1: diaminopimelate epimerase (EC 5.1.1.7). Genes: dapF (DFR34_104132, A0A318LFH3)
  (2S,6S)-2,6-diaminopimelate = meso-2,6-diaminopimelate [RHEA:15393]

Sub-pathway: L-lysine from DL-2,6-diaminopimelate
Step 1 of 1: diaminopimelate decarboxylase (EC 4.1.1.20). Genes: lysA (DFR34_1367, A0A318KQS3)
  meso-2,6-diaminopimelate + H(+) = L-lysine + CO2 [RHEA:15101]

Pathway: L-lysine biosynthesis via DAP pathway (amino-acid biosynthesis) in Rivihabitans pingtungensis.
